A KEGG organism pathway
Organism: Niabella insulamsoli (Prokaryotes > Bacteria > Bacteroidota > Niabella)
The steps and any description are KEGG's general ones. This genome's genes are matched to them by orthology.
Only part of this genome's gene assignments is listed here.

[Reactions]
  L-Tyrosine <=> 3-(4-Hydroxyphenyl)pyruvate. L-Tyrosine + 2-Oxoglutarate <=> 3-(4-Hydroxyphenyl)pyruvate + L-Glutamate (R00734, EC 2.6.1.9). Catalysed by histidinol-phosphate aminotransferase: hisC (ABDK00_007255).

Name of this pathway: Novobiocin biosynthesis - Niabella insulamsoli
KEGG pathway nij00401
Class: Metabolism > Biosynthesis of other secondary metabolites
